One subsystem of EMBL GEMs Algoriphagus zhangzhouensis DSM 25035, a genome-scale metabolic model of Algoriphagus zhangzhouensis DSM 25035: 7 reactions and 9 genes.
The model file names no subsystems; reactions are grouped by the subsystem or pathway that their identifiers have in BiGG, VMH, KEGG or MetaCyc, so a group may be only a fragment of its pathway.

1. Glutaminase, EC 6.3.5.5
   L-Glutamine + H2O -> L-Glutamate + Ammonium  (periplasm)
   Genes: WP_073572327.1

2. Glutamine synthetase, EC 6.3.1.2
   ATP + L-Glutamate + Ammonium -> ADP + L-Glutamine + H+ + Phosphate  (cytosol)
   Genes: WP_073570655.1

3. Glutaminase, EC 6.3.5.5
   L-Glutamine + H2O -> L-Glutamate + Ammonium  (cytosol)
   Genes: WP_073571897.1

4. Glutamate Decarboxylase, EC 4.1.1.15
   L-Glutamate + H+ -> 4-Aminobutanoate + CO2  (cytosol)
   Genes: WP_073570022.1 or WP_073570859.1

5. Glutamate dehydrogenase  NAD, EC 1.4.1.4
   L-Glutamate + H2O + Nicotinamide adenine dinucleotide -> 2-Oxoglutarate + H+ + Nicotinamide adenine dinucleotide - reduced + Ammonium  (cytosol)
   Genes: WP_073571021.1

6. Glutamate dehydrogenase (NADP), EC 1.4.1.4
   L-Glutamate + H2O + Nicotinamide adenine dinucleotide phosphate <-> 2-Oxoglutarate + H+ + Nicotinamide adenine dinucleotide phosphate - reduced + Ammonium  (cytosol)
   Genes: WP_073571021.1 or WP_073571574.1

7. Glutamate synthase (NADPH), EC 1.4.1.13
   2-Oxoglutarate + L-Glutamine + H+ + Nicotinamide adenine dinucleotide phosphate - reduced -> 2 L-Glutamate + Nicotinamide adenine dinucleotide phosphate  (cytosol)
   Genes: WP_073571218.1 and WP_073571219.1

Subsystem: Glutamate metabolism